Pathway: C5-Branched dibasic acid metabolism - Paenibacillus barcinonensis
KEGG pathway pbac00660
Organism: Paenibacillus barcinonensis (Prokaryotes > Bacteria > Bacilli > Paenibacillus)
Projected from a reference pathway through KEGG orthologs, so not all of it need apply to this organism.
Class: Metabolism > Carbohydrate metabolism

Isoleucine biosynthesis, pyruvate => 2-oxobutanoate (module M00535, partly present)
Step 1: Pyruvate => (R)-2-Methylmalate. Reaction R07399. No gene is listed for this step.
Step 2: (R)-2-Methylmalate <=> 2-Methylmaleate. (R)-2-Methylmalate <=> 2-Methylmaleate + H2O (R03896, EC 4.2.1.35). Catalysed by 3-isopropylmalate/(R)-2-methylmalate dehydratase large subunit: leuC (HUB98_04680); 3-isopropylmalate/(R)-2-methylmalate dehydratase small subunit: leuD (HUB98_04675).
Step 3: 2-Methylmaleate <=> D-erythro-3-Methylmalate. 2-Methylmaleate + H2O <=> D-erythro-3-Methylmalate (R03898, EC 4.2.1.35). Catalysed by 3-isopropylmalate/(R)-2-methylmalate dehydratase large subunit: leuC; 3-isopropylmalate/(R)-2-methylmalate dehydratase small subunit: leuD.
Step 4: D-erythro-3-Methylmalate <=> 2-Oxobutanoate. 2-Oxobutanoate + CO2 + NADH + H+ <=> D-erythro-3-Methylmalate + NAD+ (R00994, EC 1.1.1.85). Catalysed by 3-isopropylmalate dehydrogenase: leuB (HUB98_25200).

Further reactions
  Pyruvate => (S)-2-Acetolactate. (S)-2-Acetolactate + CO2 <=> 2 Pyruvate (R00226, EC 2.2.1.6). Catalysed by acetolactate synthase I/II/III large subunit: ilvB (HUB98_25175), HUB98_25840; acetolactate synthase I/III small subunit: ilvN (HUB98_25180).
  Itaconate <=> Itaconyl-CoA. ATP + Itaconate + CoA <=> ADP + Orthophosphate + Itaconyl-CoA (R02404, EC 6.2.1.5). Catalysed by succinyl-CoA synthetase alpha subunit: sucD (HUB98_27915); succinyl-CoA synthetase beta subunit: sucC (HUB98_27910).
